F0F1-type ATP synthase (mitochondrial) in Glycine max

Organism: Glycine max. PlantSEED functional roles with their genes and reactions; genes were assigned by protein similarity to curated Arabidopsis enzymes.

ATP synthase alpha chain (EC 3.6.3.14)
  genes: Glyma.05G092300.1, Glyma.17G182100.1, Glyma.12G085000.1
  ADP [inside] + Phosphate [inside] + 4 H+ [outside] <=> H2O [inside] + ATP [inside] + 3 H+ [inside]
ATP synthase beta chain (EC 3.6.3.14)
  genes: Glyma.07G108800.1, Glyma.20G123600.1, Glyma.10G267200.1, Glyma.13G078600.1
  ADP [inside] + Phosphate [inside] + 4 H+ [outside] <=> H2O [inside] + ATP [inside] + 3 H+ [inside]
ATP synthase delta' chain (EC 3.6.3.14)
  genes: Glyma.03G105300.1, Glyma.07G117000.1
  ADP [inside] + Phosphate [inside] + 4 H+ [outside] <=> H2O [inside] + ATP [inside] + 3 H+ [inside]
ATP synthase epsilon chain (EC 3.6.3.14)
  genes: Glyma.08G222900.1, Glyma.07G003700.1
  ADP [inside] + Phosphate [inside] + 4 H+ [outside] <=> H2O [inside] + ATP [inside] + 3 H+ [inside]
ATP synthase gamma chain (EC 3.6.3.14)
  genes: Glyma.04G162800.1, Glyma.06G203200.1
  ADP [inside] + Phosphate [inside] + 4 H+ [outside] <=> H2O [inside] + ATP [inside] + 3 H+ [inside]

Class: Energy; Nucleic acids